Valine, leucine and isoleucine biosynthesis - Ferroglobus placidus
KEGG pathway fpl00290
Organism: Ferroglobus placidus (Prokaryotes > Archaea > Methanobacteriota > Ferroglobus)
The steps and any description are KEGG's general ones. This genome's genes are matched to them by orthology.
Class: Metabolism > Amino acid metabolism

Valine/isoleucine biosynthesis, pyruvate => valine / 2-oxobutanoate => isoleucine (module M00019, complete in this genome)
Step 1: Pyruvate => (S)-2-Acetolactate. (S)-2-Acetolactate + CO2 <=> 2 Pyruvate (R00226, EC 2.2.1.6). Catalysed by acetolactate synthase I/II/III large subunit: Ferp_2163; acetolactate synthase I/III small subunit: Ferp_2162.
Step 2: (S)-2-Acetolactate <=> 3-Hydroxy-3-methyl-2-oxobutanoic acid (R05071, EC 1.1.1.86). Catalysed by ketol-acid reductoisomerase: Ferp_0388.
Step 3: 3-Hydroxy-3-methyl-2-oxobutanoic acid <=> (R)-2,3-Dihydroxy-3-methylbutanoate. (R)-2,3-Dihydroxy-3-methylbutanoate + NADP+ <=> 3-Hydroxy-3-methyl-2-oxobutanoic acid + NADPH + H+ (R04440, EC 1.1.1.86). Catalysed by ketol-acid reductoisomerase: Ferp_0388.
  Alternative to steps 2-3: (S)-2-Acetolactate => (R)-2,3-Dihydroxy-3-methylbutanoate. (R)-2,3-Dihydroxy-3-methylbutanoate + NADP+ <=> (S)-2-Acetolactate + NADPH + H+ (R04439, EC 1.1.1.86). Catalysed by ketol-acid reductoisomerase: Ferp_0388.
Step 4: (R)-2,3-Dihydroxy-3-methylbutanoate => 3-Methyl-2-oxobutanoic acid. (R)-2,3-Dihydroxy-3-methylbutanoate <=> 3-Methyl-2-oxobutanoic acid + H2O (R04441, EC 4.2.1.9). Catalysed by dihydroxy-acid dehydratase: Ferp_1569.
Step 5: 3-Methyl-2-oxobutanoic acid => L-Valine. L-Valine + 2-Oxoglutarate <=> 3-Methyl-2-oxobutanoic acid + L-Glutamate (R01214, EC 2.6.1.42). Catalysed by branched-chain amino acid aminotransferase: Ferp_0064.
Step 6: New starting compound: 2-Oxobutanoate => (S)-2-Aceto-2-hydroxybutanoate. Pyruvate + 2-Oxobutanoate <=> (S)-2-Aceto-2-hydroxybutanoate + CO2 (R08648, EC 2.2.1.6). Catalysed by acetolactate synthase I/II/III large subunit: Ferp_2163; acetolactate synthase I/III small subunit: Ferp_2162.
Step 7: (S)-2-Aceto-2-hydroxybutanoate <=> (R)-3-Hydroxy-3-methyl-2-oxopentanoate (R05069, EC 1.1.1.86). Catalysed by ketol-acid reductoisomerase: Ferp_0388.
Step 8: (R)-3-Hydroxy-3-methyl-2-oxopentanoate <=> (R)-2,3-Dihydroxy-3-methylpentanoate. (R)-2,3-Dihydroxy-3-methylpentanoate + NADP+ <=> (R)-3-Hydroxy-3-methyl-2-oxopentanoate + NADPH + H+ (R05068, EC 1.1.1.86). Catalysed by ketol-acid reductoisomerase: Ferp_0388.
Step 9: (R)-2,3-Dihydroxy-3-methylpentanoate => (S)-3-Methyl-2-oxopentanoic acid. (R)-2,3-Dihydroxy-3-methylpentanoate <=> (S)-3-Methyl-2-oxopentanoic acid + H2O (R05070, EC 4.2.1.9). Catalysed by dihydroxy-acid dehydratase: Ferp_1569.
Step 10: (S)-3-Methyl-2-oxopentanoic acid => L-Isoleucine. L-Isoleucine + 2-Oxoglutarate <=> (S)-3-Methyl-2-oxopentanoic acid + L-Glutamate (R02199, EC 2.6.1.42). Catalysed by branched-chain amino acid aminotransferase: Ferp_0064.

Isoleucine biosynthesis, pyruvate => 2-oxobutanoate (module M00535, complete in this genome)
Step 1: Pyruvate => (R)-2-Methylmalate. Acetyl-CoA + Pyruvate + H2O <=> (R)-2-Methylmalate + CoA (R07399, EC 2.3.3.21). Catalysed by (R)-citramalate synthase: Ferp_1410.
Step 2: (R)-2-Methylmalate => 2-Methylmaleate. (R)-2-Methylmalate <=> 2-Methylmaleate + H2O (R03896, EC 4.2.1.35). Catalysed by 3-isopropylmalate/(R)-2-methylmalate dehydratase large subunit: Ferp_0702, Ferp_2485; 3-isopropylmalate/(R)-2-methylmalate dehydratase small subunit: Ferp_1493, Ferp_2125.
Step 3: 2-Methylmaleate => D-erythro-3-Methylmalate. 2-Methylmaleate + H2O <=> D-erythro-3-Methylmalate (R03898, EC 4.2.1.35). Catalysed by 3-isopropylmalate/(R)-2-methylmalate dehydratase large subunit: Ferp_0702, Ferp_2485; 3-isopropylmalate/(R)-2-methylmalate dehydratase small subunit: Ferp_1493, Ferp_2125.
Step 4: D-erythro-3-Methylmalate => 2-Oxobutanoate. 2-Oxobutanoate + CO2 + NADH + H+ <=> D-erythro-3-Methylmalate + NAD+ (R00994, EC 1.1.1.85). Catalysed by 3-isopropylmalate dehydrogenase: Ferp_2126.

Leucine biosynthesis, 2-oxoisovalerate => 2-oxoisocaproate (module M00432, complete in this genome)
Step 1: 3-Methyl-2-oxobutanoic acid + Acetyl-CoA => alpha-Isopropylmalate. alpha-Isopropylmalate + CoA <=> Acetyl-CoA + 3-Methyl-2-oxobutanoic acid + H2O (R01213, EC 2.3.3.13). Catalysed by 2-isopropylmalate synthase: Ferp_2288.
Step 2: alpha-Isopropylmalate <=> (2R,3S)-3-Isopropylmalate. alpha-Isopropylmalate <=> 2-Isopropylmaleate + H2O (R03968, EC 4.2.1.33). Catalysed by 3-isopropylmalate/(R)-2-methylmalate dehydratase large subunit: Ferp_0702, Ferp_2485; 3-isopropylmalate/(R)-2-methylmalate dehydratase small subunit: Ferp_1493, Ferp_2125. Then: (2R,3S)-3-Isopropylmalate <=> 2-Isopropylmaleate + H2O (R04001, EC 4.2.1.33). Catalysed by 3-isopropylmalate/(R)-2-methylmalate dehydratase large subunit: Ferp_0702, Ferp_2485; 3-isopropylmalate/(R)-2-methylmalate dehydratase small subunit: Ferp_1493, Ferp_2125.
Step 3: (2R,3S)-3-Isopropylmalate => 4-Methyl-2-oxopentanoate. (2R,3S)-3-Isopropylmalate + NAD+ <=> (2S)-2-Isopropyl-3-oxosuccinate + NADH + H+ (R04426, EC 1.1.1.85). Catalysed by 3-isopropylmalate dehydrogenase: Ferp_2126. Then: 4-Methyl-2-oxopentanoate + CO2 <=> (2S)-2-Isopropyl-3-oxosuccinate (R01652). Non-enzymatic.

Further reactions
  L-Leucine <=> 4-Methyl-2-oxopentanoate. L-Leucine + 2-Oxoglutarate <=> 4-Methyl-2-oxopentanoate + L-Glutamate (R01090, EC 2.6.1.42). Catalysed by branched-chain amino acid aminotransferase: Ferp_0064.

Modules complete in this genome
  Valine/isoleucine biosynthesis, pyruvate => valine / 2-oxobutanoate => isoleucine (M00019)
  Isoleucine biosynthesis, pyruvate => 2-oxobutanoate (M00535)
  Leucine biosynthesis, 2-oxoisovalerate => 2-oxoisocaproate (M00432)
